One subsystem of EMBL GEMs Chlorobaculum parvum NCIB 8327, a genome-scale metabolic model of Chlorobaculum parvum NCIB 8327: 21 reactions and 5 genes.
The model file names no subsystems; reactions are grouped by the subsystem or pathway that their identifiers have in BiGG, VMH, KEGG or MetaCyc, so a group may be only a fragment of its pathway.

1. 3OXOADPt LPAREN ex RPAREN
   3-Oxoadipate [extracellular space] ⇌ 3-Oxoadipate [periplasm]

2. 4-Hydroxybenzoate transport (extracellular)
   4-Hydroxybenzoate [extracellular space] ⇌ 4-Hydroxybenzoate [periplasm]
   Genes: WP_012502052.1

3. Butanol transport via diffusion (extracellular to periplasm)
   Butanol [extracellular space] ⇌ Butanol [periplasm]
   Genes: WP_012502052.1

4. Fatty acid (dodecanoate) transport via facilitated irreversible diffusion (extracellular to periplasm)
   Dodecanoate (n-C12:0) [extracellular space] → Dodecanoate (n-C12:0) [periplasm]
   Genes: WP_012501311.1

5. Fe-enterobactin transport via ton system (extracellular)
   Fe-enterobactin [extracellular space] + H+ [periplasm] → H+ [cytosol] + Fe-enterobactin [periplasm]

6. Guanine transport via diffusion (extracellular to periplasm)
   Guanine [extracellular space] ⇌ Guanine [periplasm]
   Genes: WP_012502052.1

7. Hexadecanoate transport via facilitated irreversible diffusion (extracellular to periplasm)
   Hexadecanoate (n-C16:0) [extracellular space] → Hexadecanoate (n-C16:0) [periplasm]
   Genes: WP_012501311.1

8. Hexadecenoate transport via facilitated irreversible diffusion (extracellular to periplasm)
   Hexadecenoate (n-C16:1) [extracellular space] → Hexadecenoate (n-C16:1) [periplasm]
   Genes: WP_012501311.1

9. KDO(2)-lipid IV A transport via vector (periplasm to extracellular)
   KDO(2)-lipid IV(A) [periplasm] → KDO(2)-lipid IV(A) [extracellular space]

10. Nitrogen exchange, diffusion (extra-organism to periplasm)
   Nitrogen [extracellular space] ⇌ Nitrogen [periplasm]
   Genes: WP_012502052.1

11. Octadecanoate transport via facilitated irreversible diffusion (extracellular to periplasm)
   Octadecanoate (n-C18:0) [extracellular space] → Octadecanoate (n-C18:0) [periplasm]
   Genes: WP_012501311.1

12. Octadecenoate (n-C18:1) transport via facilitated irreversible diffusion (extracellular to periplasm)
   Octadecenoate (n-C18:1) [extracellular space] → Octadecenoate (n-C18:1) [periplasm]
   Genes: WP_012501311.1

13. Oxalate:Formate antiporter (extracellular to periplasm)
   Oxalate [extracellular space] ⇌ Oxalate [periplasm]
   Genes: WP_012502052.1

14. Protoheme transport irreversible out via diffusion (periplasm to extracellular)
   Protoheme [periplasm] → Protoheme [extracellular space]

15. Toluene  outer membrane porin transport
   Toluene [extracellular space] ⇌ Toluene [periplasm]
   Genes: WP_012502052.1

16. Tetradecanoate transport via facilitated irreversible diffusion (extracellular to periplasm)
   Tetradecanoate (n-C14:0) [extracellular space] → Tetradecanoate (n-C14:0) [periplasm]
   Genes: WP_012501311.1

17. Tetradecenoate transport via facilitated irreversible diffusion (extracellular to periplasm)
   Tetradecenoate (n-C14:1) [extracellular space] → Tetradecenoate (n-C14:1) [periplasm]
   Genes: WP_012501311.1

18. Novobiocin transport via diffusion (extracellular to periplasm)
   Novobiocin [extracellular space] ⇌ Novobiocin [periplasm]
   Genes: none (spontaneous)

19. Novobiocin transport via TolC system
   H+ [periplasm] + Novobiocin [periplasm] → H+ [cytosol] + Novobiocin [extracellular space]
   Genes: WP_012502089.1 and WP_012502522.1 and WP_012502523.1

20. Rifampin transport via diffusion (extracellular to periplasm)
   Rifampin [extracellular space] ⇌ Rifampin [periplasm]
   Genes: none (spontaneous)

21. Rifampin transport via TolC system
   H+ [periplasm] + Rifampin [periplasm] → H+ [cytosol] + Rifampin [extracellular space]
   Genes: WP_012502089.1 and WP_012502522.1 and WP_012502523.1

Genes: WP_012502052.1, WP_012501311.1, WP_012502089.1, WP_012502522.1, WP_012502523.1

Subsystem: Transport, Outer Membrane